Organism: Effusibacillus lacus. Proteins placed by automatic annotation (unreviewed entries).

Sub-pathway: dUMP from dCTP (dUTP route)
Step 2 of 2: dUTP diphosphatase (EC 3.6.1.23). Genes: dut (EFBL_2206, A0A292YNU2)
  dUTP + H2O = dUMP + diphosphate + H(+) [RHEA:10248]

Pathway: dUMP biosynthesis (pyrimidine metabolism) in Effusibacillus lacus.
